# Coenzyme metabolism > thiamine pyrophosphate biosynthesis > hydroxymethylpyrimidine diphosphate biosynthesis

Organism: Trochodendron aralioides
Source: MapMan bin assignment (PLAZA 5.0)

Coenzyme metabolism > thiamine pyrophosphate biosynthesis > hydroxymethylpyrimidine diphosphate biosynthesis > hydroxymethylpyrimidine phosphate synthase (ThiC) (1):
TAR633G0598

Coenzyme metabolism > thiamine pyrophosphate biosynthesis > hydroxymethylpyrimidine diphosphate biosynthesis > bifunctional hydroxymethylpyrimidine kinase and thiamine-phosphate diphosphorylase (Th1) (1):
TAR376G0002

Coenzyme metabolism > thiamine pyrophosphate biosynthesis > hydroxymethylpyrimidine diphosphate biosynthesis > thiamine monophosphate phosphatase (Th2) (5):
TAR636G2335, TAR365G1151, TAR633G0934, TAR365G0402, TAR362G1135

Identifier: 7.2.1
Parent bin: Coenzyme metabolism > thiamine pyrophosphate biosynthesis
Child terms with annotated genes: Coenzyme metabolism > thiamine pyrophosphate biosynthesis > hydroxymethylpyrimidine diphosphate biosynthesis > hydroxymethylpyrimidine phosphate synthase (ThiC) (1); Coenzyme metabolism > thiamine pyrophosphate biosynthesis > hydroxymethylpyrimidine diphosphate biosynthesis > bifunctional hydroxymethylpyrimidine kinase and thiamine-phosphate diphosphorylase (Th1) (1); Coenzyme metabolism > thiamine pyrophosphate biosynthesis > hydroxymethylpyrimidine diphosphate biosynthesis > thiamine monophosphate phosphatase (Th2) (5)
